# Protein modification > phosphorylation > CMGC protein kinase superfamily > protein kinase (GSK)

Organism: Daucus carota
Source: MapMan bin assignment (PLAZA 5.0)

Genes assigned to this bin (10):
- DCAR_003993
- DCAR_002035
- DCAR_016008
- DCAR_007939
- DCAR_005732
- DCAR_018256
- DCAR_002923
- DCAR_006664
- DCAR_012319
- DCAR_008593

Identifier: 18.4.3.4
Parent bin: Protein modification > phosphorylation > CMGC protein kinase superfamily
